EMBL GEMs Nocardia pneumoniae NBRC 100136: Transport, Inner Membrane
Organism: Nocardia pneumoniae NBRC 100136
122 reactions and 59 genes.
The model file names no subsystems; reactions are grouped by the subsystem or pathway that their identifiers have in BiGG, VMH, KEGG or MetaCyc, so a group may be only a fragment of its pathway.

1. 1,2 diacylglycerol transport via flipping (periplasm to cytoplasm, n-C12:0)
   1,2-Diacyl-sn-glycerol (didodecanoyl, n-C12:0) [periplasm] -> 1,2-Diacyl-sn-glycerol (didodecanoyl, n-C12:0) [cytosol]

2. 1,2 diacylglycerol transport via flipping (periplasm to cytoplasm, n-C14:0)
   1,2-Diacyl-sn-glycerol (ditetradecanoyl, n-C14:0) [periplasm] -> 1,2-Diacyl-sn-glycerol (ditetradecanoyl, n-C14:0) [cytosol]

3. 1,2 diacylglycerol transport via flipping (periplasm to cytoplasm, n-C16:0)
   1,2-Diacyl-sn-glycerol (dihexadecanoyl, n-C16:0) [periplasm] -> 1,2-Diacyl-sn-glycerol (dihexadecanoyl, n-C16:0) [cytosol]

4. 1,2 diacylglycerol transport via flipping (periplasm to cytoplasm, n-C16:1)
   1,2-Diacyl-sn-glycerol (dihexadec-9-enoyl, n-C16:1) [periplasm] -> 1,2-Diacyl-sn-glycerol (dihexadec-9-enoyl, n-C16:1) [cytosol]

5. 1,2 diacylglycerol transport via flipping (periplasm to cytoplasm, n-C18:0)
   1,2-Diacyl-sn-glycerol (dioctadecanoyl, n-C18:0) [periplasm] -> 1,2-Diacyl-sn-glycerol (dioctadecanoyl, n-C18:0) [cytosol]

6. 1,2 diacylglycerol transport via flipping (periplasm to cytoplasm, n-C18:1)
   1,2-Diacyl-sn-glycerol (dioctadec-11-enoyl, n-C18:1) [periplasm] -> 1,2-Diacyl-sn-glycerol (dioctadec-11-enoyl, n-C18:1) [cytosol]

7. 2-Acyl-sn-glycero-3-phosphoethanolamine (n-C12:0) transporter via facilitated diffusion (periplasm)
   2-Acyl-sn-glycero-3-phosphoethanolamine (n-C12:0) [periplasm] -> 2-Acyl-sn-glycero-3-phosphoethanolamine (n-C12:0) [cytosol]

8. 2-Acyl-sn-glycero-3-phosphoethanolamine (n-C14:0) transporter via facilitated diffusion (periplasm)
   2-Acyl-sn-glycero-3-phosphoethanolamine (n-C14:0) [periplasm] -> 2-Acyl-sn-glycero-3-phosphoethanolamine (n-C14:0) [cytosol]

9. 2-Acyl-sn-glycero-3-phosphoethanolamine (n-C14:1) transporter via facilitated diffusion (periplasm)
   2-Acyl-sn-glycero-3-phosphoethanolamine (n-C14:1) [periplasm] -> 2-Acyl-sn-glycero-3-phosphoethanolamine (n-C14:1) [cytosol]

10. 2-Acyl-sn-glycero-3-phosphoethanolamine (n-C16:0) transporter via facilitated diffusion (periplasm)
   2-Acyl-sn-glycero-3-phosphoethanolamine (n-C16:0) [periplasm] -> 2-Acyl-sn-glycero-3-phosphoethanolamine (n-C16:0) [cytosol]

11. 2-Acyl-sn-glycero-3-phosphoethanolamine (n-C16:1) transporter via facilitated diffusion (periplasm)
   2-Acyl-sn-glycero-3-phosphoethanolamine (n-C16:1) [periplasm] -> 2-Acyl-sn-glycero-3-phosphoethanolamine (n-C16:1) [cytosol]

12. 2-Acyl-sn-glycero-3-phosphoethanolamine (n-C18:0) transporter via facilitated diffusion (periplasm)
   2-Acyl-sn-glycero-3-phosphoethanolamine (n-C18:0) [periplasm] -> 2-Acyl-sn-glycero-3-phosphoethanolamine (n-C18:0) [cytosol]

13. 2-Acyl-sn-glycero-3-phosphoethanolamine (n-C18:1) transporter via facilitated diffusion (periplasm)
   2-Acyl-sn-glycero-3-phosphoethanolamine (n-C18:1) [periplasm] -> 2-Acyl-sn-glycero-3-phosphoethanolamine (n-C18:1) [cytosol]

14. 2-Acyl-sn-glycero-3-phosphoglycerol (n-C12:0) transporter via facilitated diffusion (periplasm)
   2-Acyl-sn-glycero-3-phosphoglycerol (n-C12:0) [periplasm] -> 2-Acyl-sn-glycero-3-phosphoglycerol (n-C12:0) [cytosol]

15. 2-Acyl-sn-glycero-3-phosphoglycerol (n-C14:0) transporter via facilitated diffusion (periplasm)
   2-Acyl-sn-glycero-3-phosphoglycerol (n-C14:0) [periplasm] -> 2-Acyl-sn-glycero-3-phosphoglycerol (n-C14:0) [cytosol]

16. 2-Acyl-sn-glycero-3-phosphoglycerol (n-C14:1) transporter via facilitated diffusion (periplasm)
   2-Acyl-sn-glycero-3-phosphoglycerol (n-C14:1) [periplasm] -> 2-Acyl-sn-glycero-3-phosphoglycerol (n-C14:1) [cytosol]

17. 2-Acyl-sn-glycero-3-phosphoglycerol (n-C16:0) transporter via facilitated diffusion (periplasm)
   2-Acyl-sn-glycero-3-phosphoglycerol (n-C16:0) [periplasm] -> 2-Acyl-sn-glycero-3-phosphoglycerol (n-C16:0) [cytosol]

18. 2-Acyl-sn-glycero-3-phosphoglycerol (n-C16:1) transporter via facilitated diffusion (periplasm)
   2-Acyl-sn-glycero-3-phosphoglycerol (n-C16:1) [periplasm] -> 2-Acyl-sn-glycero-3-phosphoglycerol (n-C16:1) [cytosol]

19. 2-Acyl-sn-glycero-3-phosphoglycerol (n-C18:0) transporter via facilitated diffusion (periplasm)
   2-Acyl-sn-glycero-3-phosphoglycerol (n-C18:0) [periplasm] -> 2-Acyl-sn-glycero-3-phosphoglycerol (n-C18:0) [cytosol]

20. 2-Acyl-sn-glycero-3-phosphoglycerol (n-C18:1) transporter via facilitated diffusion (periplasm)
   2-Acyl-sn-glycero-3-phosphoglycerol (n-C18:1) [periplasm] -> 2-Acyl-sn-glycero-3-phosphoglycerol (n-C18:1) [cytosol]

21. 4-hydroxybenzoaldehyde transport in via proton symport  (periplasm)
   H+ [periplasm] + 4-Hydroxybenzaldehyde [periplasm] -> H+ [cytosol] + 4-Hydroxybenzaldehyde [cytosol]

22. 4 hydroxyphenylacetate transport in via proton symport periplasm
   H+ [periplasm] + 4-Hydroxyphenylacetate [periplasm] -> H+ [cytosol] + 4-Hydroxyphenylacetate [cytosol]
   Genes: WP_040783245.1

23. 5-Dehydro-D-gluconate transport via proton symport, reversible (periplasm)
   5-Dehydro-D-gluconate [periplasm] + H+ [periplasm] <-> 5-Dehydro-D-gluconate [cytosol] + H+ [cytosol]

24. Acetate reversible transport via proton symport (periplasm)
   Acetate [periplasm] + H+ [periplasm] <-> Acetate [cytosol] + H+ [cytosol]
   Genes: WP_040777073.1 or WP_051022264.1

25. Na+/Acetate symport (periplasm)
   Acetate [periplasm] + Sodium [periplasm] <-> Acetate [cytosol] + Sodium [cytosol]
   Genes: WP_040777073.1

26. Adenosine transport in via proton symport (periplasm)
   Adenosine [periplasm] + H+ [periplasm] <-> Adenosine [cytosol] + H+ [cytosol]

27. 2-oxoglutarate reversible transport via symport (periplasm)
   2-Oxoglutarate [periplasm] + H+ [periplasm] <-> 2-Oxoglutarate [cytosol] + H+ [cytosol]
   Genes: WP_040774508.1

28. Allantoin transport in via proton symport (periplasm)
   Allantoin [periplasm] + H+ [periplasm] <-> Allantoin [cytosol] + H+ [cytosol]
   Genes: WP_040777606.1

29. L-arabinose transport via proton antiport (periplasm)
   L-Arabinose [cytosol] + H+ [periplasm] -> H+ [cytosol] + L-Arabinose [periplasm]
   Genes: WP_051022151.1

30. L-asparagine reversible transport via proton symport (periplasm)
   L-Asparagine [periplasm] + H+ [periplasm] <-> L-Asparagine [cytosol] + H+ [cytosol]
   Genes: WP_040775264.1

31. Aspartate transport via proton symport (2 H) (periplasm)
   L-Aspartate [periplasm] + 2 H+ [periplasm] -> L-Aspartate [cytosol] + 2 H+ [cytosol]
   Genes: WP_051022264.1

32. Butanesulfonate transport via ABC system (periplasm)
   ATP [cytosol] + H2O [cytosol] + Butanesulfonate [periplasm] -> ADP [cytosol] + Butanesulfonate [cytosol] + H+ [cytosol] + Phosphate [cytosol]
   Genes: (WP_040777846.1 and WP_040780977.1 and WP_040786252.1) or (WP_040778616.1 and WP_040786253.1 and WP_083889262.1) or (WP_040778616.1 and WP_083889260.1 and WP_083889262.1) or (WP_040780978.1 and WP_040786249.1 and WP_040786253.1) or (WP_040786249.1 and WP_040786252.1 and WP_040786253.1)

33. Butyrate transport via proton symport, reversible (periplasm)
   Butyrate (n-C4:0) [periplasm] + H+ [periplasm] <-> Butyrate (n-C4:0) [cytosol] + H+ [cytosol]
   Genes: WP_040777073.1 or WP_040786289.1

34. Butyrate transport via sodium symport (periplasm)
   Butyrate (n-C4:0) [periplasm] + Sodium [periplasm] -> Butyrate (n-C4:0) [cytosol] + Sodium [cytosol]
   Genes: WP_040777073.1

35. Benzoate transport in via proton symport (periplasm)
   H+ [periplasm] + Benzoate [periplasm] -> H+ [cytosol] + Benzoate [cytosol]
   Genes: WP_051022264.1 or WP_083889971.1

36. Calcium transport via ABC system (periplasm), EC 3.6.3.8
   ATP [cytosol] + H2O [cytosol] + Calcium [periplasm] -> ADP [cytosol] + Calcium [cytosol] + H+ [cytosol] + Phosphate [cytosol]
   Genes: WP_040776916.1

37. Cellobiose transport via PEPPyr PTS
   Phosphoenolpyruvate [cytosol] + Cellobiose [extracellular space] -> Pyruvate [cytosol] + 6pgg c [cytosol]

38. Pyruvate reversible transport via proton symport (periplasm)
   H+ [periplasm] + Pyruvate [periplasm] <-> H+ [cytosol] + Pyruvate [cytosol]
   Genes: WP_040777073.1

39. L-carnitine outward transport (H+ antiport)
   L-Carnitine [periplasm] + H+ [periplasm] <-> L-Carnitine [cytosol] + H+ [cytosol]
   Genes: WP_051022866.1

40. Crotonobetaine transport via ABC system (periplasm)
   ATP [cytosol] + H2O [cytosol] + Crotonobetaine [periplasm] -> ADP [cytosol] + Crotonobetaine [cytosol] + H+ [cytosol] + Phosphate [cytosol]

41. Cronobetaine outward transport (H+ antiport)
   Crotonobetaine [periplasm] + H+ [periplasm] <-> Crotonobetaine [cytosol] + H+ [cytosol]
   Genes: WP_051022866.1

42. D-alanine transport in via proton symport (periplasm)
   D-Alanine [periplasm] + H+ [periplasm] -> D-Alanine [cytosol] + H+ [cytosol]

43. D-arabinose transport via proton antiport (periplasm)
   H+ [periplasm] + D Arabinose [cytosol] -> H+ [cytosol] + D Arabinose [periplasm]
   Genes: WP_051022151.1

44. Ethanesulfonate transport via ABC system (periplasm)
   ATP [cytosol] + H2O [cytosol] + Ethanesulfonate [periplasm] -> ADP [cytosol] + Ethanesulfonate [cytosol] + H+ [cytosol] + Phosphate [cytosol]
   Genes: (WP_040777846.1 and WP_040780977.1 and WP_040786252.1) or (WP_040778616.1 and WP_040778628.1 and WP_083889262.1) or (WP_040778616.1 and WP_040786253.1 and WP_083889262.1) or (WP_040778616.1 and WP_083889260.1 and WP_083889262.1) or (WP_040780978.1 and WP_040786249.1 and WP_040786253.1)

45. Fatty-acid--CoA ligase (isobutanoate transport via vectoral Co-A coupling)
   ATP [cytosol] + CoA [cytosol] + H+ [periplasm] + Isobutyrate [periplasm] -> AMP [cytosol] + H+ [cytosol] + Diphosphate [cytosol] + Isobutyryl-CoA [cytosol]
   Genes: WP_083889442.1

46. Fatty-acid--CoA ligase (butanoate transport via vectoral Co-A coupling)
   ATP [cytosol] + CoA [cytosol] + Butyrate (n-C4:0) [periplasm] + H+ [periplasm] -> AMP [cytosol] + Butanoyl-CoA [cytosol] + H+ [cytosol] + Diphosphate [cytosol]
   Genes: WP_083889442.1

47. Iron (III) transport via ABC system (GTP) (periplasm)
   GTP [cytosol] + H2O [cytosol] + Fe3+ [periplasm] -> Fe3+ [cytosol] + GDP [cytosol] + H+ [cytosol] + Phosphate [cytosol]
   Genes: WP_040775987.1

48. Enterochelin transport2 via ABC system periplasm
   ATP [cytosol] + Enterochelin [cytosol] + H2O [cytosol] -> ADP [cytosol] + H+ [cytosol] + Phosphate [cytosol] + Enterochelin [periplasm]
   Genes: WP_085997120.1

49. Enterochelin transport (secretion)
   Enterochelin [cytosol] + H+ [periplasm] -> H+ [cytosol] + Enterochelin [periplasm]
   Genes: WP_083889108.1 or WP_083889972.1

50. Fumarate transport via proton symport (2 H) (periplasm)
   Fumarate [periplasm] + 2 H+ [periplasm] -> Fumarate [cytosol] + 2 H+ [cytosol]
   Genes: WP_051022264.1

51. Succinate:fumarate antiporter (periplasm)
   Succinate [cytosol] + Fumarate [periplasm] <-> Fumarate [cytosol] + Succinate [periplasm]

52. Succinate transport via proton symport (2 H) (periplasm)
   2 H+ [periplasm] + Succinate [periplasm] -> 2 H+ [cytosol] + Succinate [cytosol]
   Genes: WP_051022264.1

53. Tartrate/succinate antiporter (periplasm)
   Succinate [cytosol] + L-tartrate [periplasm] <-> L-tartrate [cytosol] + Succinate [periplasm]

54. D-galactose transport in via proton symport (periplasm)
   D-Galactose [periplasm] + H+ [periplasm] -> D-Galactose [cytosol] + H+ [cytosol]
   Genes: WP_040772727.1 or WP_040776019.1

55. D-gluconate transport via proton symport, reversible (periplasm)
   D-Gluconate [periplasm] + H+ [periplasm] <-> D-Gluconate [cytosol] + H+ [cytosol]

56. D-glucose transport in via proton symport (periplasm)
   D-Glucose [periplasm] + H+ [periplasm] -> D-Glucose [cytosol] + H+ [cytosol]
   Genes: WP_040772727.1 or WP_040776019.1

57. D-glucuronate transport via proton symport, reversible (periplasm)
   D-Glucuronate [periplasm] + H+ [periplasm] <-> D-Glucuronate [cytosol] + H+ [cytosol]
   Genes: WP_040779968.1 or WP_040780382.1

58. L-glutamine transport via ABC system (periplasm), EC 3.6.3.21
   ATP [cytosol] + H2O [cytosol] + L-Glutamine [periplasm] -> ADP [cytosol] + L-Glutamine [cytosol] + H+ [cytosol] + Phosphate [cytosol]
   Genes: WP_040777579.1 and WP_040784848.1

59. Glycine betaine transport via proton symport (periplasm)
   Glycine betaine [periplasm] + H+ [periplasm] -> Glycine betaine [cytosol] + H+ [cytosol]
   Genes: WP_051022866.1

60. Glycolate transport via proton symport, reversible (periplasm)
   Glycolate [periplasm] + H+ [periplasm] <-> Glycolate [cytosol] + H+ [cytosol]
   Genes: WP_040780504.1

61. H2O transport via diffusion (periplasm)
   H2O [periplasm] <-> H2O [cytosol]
   Genes: WP_040775868.1 (can also be spontaneous)

62. Hexanoate transport via proton symport, reversible (periplasm)
   H+ [periplasm] + Hexanoate (n-C6:0) [periplasm] <-> H+ [cytosol] + Hexanoate (n-C6:0) [cytosol]
   Genes: WP_040786289.1

63. L-histidine transport via ABC system (periplasm), EC 3.6.3.21
   ATP [cytosol] + H2O [cytosol] + L-Histidine [periplasm] -> ADP [cytosol] + H+ [cytosol] + L-Histidine [cytosol] + Phosphate [cytosol]
   Genes: WP_040777579.1 and WP_040784848.1

64. L-isoleucine transport via ABC system (periplasm)
   ATP [cytosol] + H2O [cytosol] + L-Isoleucine [periplasm] -> ADP [cytosol] + H+ [cytosol] + L-Isoleucine [cytosol] + Phosphate [cytosol]
   Genes: WP_040781064.1 and WP_040781065.1 and WP_040781066.1 and WP_083889271.1 and WP_085997103.1

65. L-isoleucine reversible transport via proton symport (periplasm)
   H+ [periplasm] + L-Isoleucine [periplasm] <-> H+ [cytosol] + L-Isoleucine [cytosol]

66. Na+/myo-inositol symporter (periplasm)
   Myo-Inositol [periplasm] + Sodium [periplasm] -> Myo-Inositol [cytosol] + Sodium [cytosol]
   Genes: WP_051022897.1

67. Isethionate transport via ABC system (periplasm)
   ATP [cytosol] + H2O [cytosol] + Isethionic acid [periplasm] -> ADP [cytosol] + H+ [cytosol] + Isethionic acid [cytosol] + Phosphate [cytosol]
   Genes: (WP_040777846.1 and WP_040780977.1 and WP_040786252.1) or (WP_040778616.1 and WP_040778628.1 and WP_083889262.1) or (WP_040778616.1 and WP_040786253.1 and WP_083889262.1) or (WP_040778616.1 and WP_083889260.1 and WP_083889262.1) or (WP_040780978.1 and WP_040786249.1 and WP_040786253.1) or (WP_040786249.1 and WP_040786252.1 and WP_040786253.1)

68. Lactose transport via proton aniport (periplasm)
   Lactose [cytosol] + H+ [periplasm] -> H+ [cytosol] + Lactose [periplasm]
   Genes: WP_051022151.1

69. L-leucine transport via ABC system (periplasm)
   ATP [cytosol] + H2O [cytosol] + L-Leucine [periplasm] -> ADP [cytosol] + H+ [cytosol] + L-Leucine [cytosol] + Phosphate [cytosol]
   Genes: (WP_040777223.1 and WP_040777226.1 and WP_040777292.1 and WP_083889271.1) or (WP_040777226.1 and WP_040777292.1 and WP_040784104.1 and WP_083889271.1) or (WP_040777226.1 and WP_040777292.1 and WP_040782102.1 and WP_040784104.1 and WP_083889271.1) or (WP_040781064.1 and WP_040781065.1 and WP_040781066.1 and WP_083889271.1 and WP_085997103.1)

70. D-Malate transport via proton symport (2 H) (periplasm)
   2 H+ [periplasm] + D-Malate [periplasm] -> 2 H+ [cytosol] + D-Malate [cytosol]
   Genes: WP_051022264.1

71. Malate transport via proton symport (2 H) (periplasm)
   2 H+ [periplasm] + L-Malate [periplasm] -> 2 H+ [cytosol] + L-Malate [cytosol]
   Genes: WP_051022264.1

72. Manganese (Mn+2) transport in via proton symport (periplasm)
   H+ [periplasm] + Mn2+ [periplasm] -> H+ [cytosol] + Mn2+ [cytosol]
   Genes: WP_040781068.1 and WP_040781237.1 and WP_040781238.1

73. Oxaloacetate transport via proton symport 2 H  periplasm
   2 H+ [periplasm] + Oxaloacetate [periplasm] -> 2 H+ [cytosol] + Oxaloacetate [cytosol]
   Genes: WP_040781281.1 or WP_051022264.1

74. Orotate transport via proton symport (2 H) (periplasm)
   2 H+ [periplasm] + Orotate [periplasm] -> 2 H+ [cytosol] + Orotate [cytosol]
   Genes: WP_051022264.1

75. Phosphatidate transport via ABC system (n-C12:0, periplasm)
   ATP [cytosol] + H2O [cytosol] + 1,2-didodecanoyl-sn-glycerol 3-phosphate [cytosol] -> ADP [cytosol] + H+ [cytosol] + Phosphate [cytosol] + 1,2-didodecanoyl-sn-glycerol 3-phosphate [periplasm]
   Genes: WP_040785051.1 or WP_051021995.1

76. Phosphatidate transport via ABC system (n-C14:0, periplasm)
   ATP [cytosol] + H2O [cytosol] + 1,2-ditetradecanoyl-sn-glycerol 3-phosphate [cytosol] -> ADP [cytosol] + H+ [cytosol] + Phosphate [cytosol] + 1,2-ditetradecanoyl-sn-glycerol 3-phosphate [periplasm]
   Genes: WP_040785051.1 or WP_051021995.1

77. Phosphatidate transport via ABC system (n-C16:0, periplasm)
   ATP [cytosol] + H2O [cytosol] + 1,2-dihexadecanoyl-sn-glycerol 3-phosphate [cytosol] -> ADP [cytosol] + H+ [cytosol] + Phosphate [cytosol] + 1,2-dihexadecanoyl-sn-glycerol 3-phosphate [periplasm]
   Genes: WP_040785051.1 or WP_051021995.1

78. Phosphatidate transport via ABC system (n-C16:1, periplasm)
   ATP [cytosol] + H2O [cytosol] + 1,2-dihexadec-9-enoyl-sn-glycerol 3-phosphate [cytosol] -> ADP [cytosol] + H+ [cytosol] + Phosphate [cytosol] + 1,2-dihexadec-9-enoyl-sn-glycerol 3-phosphate [periplasm]
   Genes: WP_040785051.1 or WP_051021995.1

79. Phosphatidate transport via ABC system (n-C18:0, periplasm)
   ATP [cytosol] + H2O [cytosol] + 1,2-dioctadecanoyl-sn-glycerol 3-phosphate [cytosol] -> ADP [cytosol] + H+ [cytosol] + Phosphate [cytosol] + 1,2-dioctadecanoyl-sn-glycerol 3-phosphate [periplasm]
   Genes: WP_040785051.1 or WP_051021995.1

80. Phosphatidate transport via ABC system (n-C18:1, periplasm)
   ATP [cytosol] + H2O [cytosol] + 1,2-dioctadec-11-enoyl-sn-glycerol 3-phosphate [cytosol] -> ADP [cytosol] + H+ [cytosol] + Phosphate [cytosol] + 1,2-dioctadec-11-enoyl-sn-glycerol 3-phosphate [periplasm]
   Genes: WP_040785051.1 or WP_051021995.1

81. Phenylacetaldehyde reversible transport via proton symport (periplasm)
   H+ [periplasm] + Phenylacetaldehyde [periplasm] <-> H+ [cytosol] + Phenylacetaldehyde [cytosol]

82. Phenylacetic acid transport via sodium symport MSF
   Sodium [periplasm] + Phenylacetic acid [periplasm] <-> Sodium [cytosol] + Phenylacetic acid [cytosol]

83. Phosphatidylethanolamine transport via ABC system (n-C12:0, periplasm)
   ATP [cytosol] + H2O [cytosol] + Phosphatidylethanolamine (didodecanoyl, n-C12:0) [cytosol] -> ADP [cytosol] + H+ [cytosol] + Phosphate [cytosol] + Phosphatidylethanolamine (didodecanoyl, n-C12:0) [periplasm]
   Genes: WP_040785051.1 or WP_051021995.1

84. Phosphatidylethanolamine transport via ABC system (n-C14:0, periplasm)
   ATP [cytosol] + H2O [cytosol] + Phosphatidylethanolamine (ditetradecanoyl, n-C14:0) [cytosol] -> ADP [cytosol] + H+ [cytosol] + Phosphate [cytosol] + Phosphatidylethanolamine (ditetradecanoyl, n-C14:0) [periplasm]
   Genes: WP_040785051.1 or WP_051021995.1

85. Phosphatidylethanolamine transport via ABC system (n-C14:1, periplasm)
   ATP [cytosol] + H2O [cytosol] + Phosphatidylethanolamine (ditetradec-7-enoyl, n-C14:1) [cytosol] -> ADP [cytosol] + H+ [cytosol] + Phosphate [cytosol] + Phosphatidylethanolamine (ditetradec-7-enoyl, n-C14:1) [periplasm]
   Genes: WP_040785051.1 or WP_051021995.1

86. Phosphatidylethanolamine transport via ABC system (n-C16:0, periplasm)
   ATP [cytosol] + H2O [cytosol] + Phosphatidylethanolamine (dihexadecanoyl, n-C16:0) [cytosol] -> ADP [cytosol] + H+ [cytosol] + Phosphate [cytosol] + Phosphatidylethanolamine (dihexadecanoyl, n-C16:0) [periplasm]
   Genes: WP_040785051.1 or WP_051021995.1

87. Phosphatidylethanolamine transport via ABC system (n-C16:1, periplasm)
   ATP [cytosol] + H2O [cytosol] + Phosphatidylethanolamine (dihexadec-9enoyl, n-C16:1) [cytosol] -> ADP [cytosol] + H+ [cytosol] + Phosphate [cytosol] + Phosphatidylethanolamine (dihexadec-9enoyl, n-C16:1) [periplasm]
   Genes: WP_040785051.1 or WP_051021995.1

88. Phosphatidylethanolamine transport via ABC system (n-C18:0, periplasm)
   ATP [cytosol] + H2O [cytosol] + Phosphatidylethanolamine (dioctadecanoyl, n-C18:0) [cytosol] -> ADP [cytosol] + H+ [cytosol] + Phosphate [cytosol] + Phosphatidylethanolamine (dioctadecanoyl, n-C18:0) [periplasm]
   Genes: WP_040785051.1 or WP_051021995.1

89. Phosphatidylethanolamine transport via ABC system (n-C18:1, periplasm)
   ATP [cytosol] + H2O [cytosol] + Phosphatidylethanolamine (dioctadec-11-enoyl, n-C18:1) [cytosol] -> ADP [cytosol] + H+ [cytosol] + Phosphate [cytosol] + Phosphatidylethanolamine (dioctadec-11-enoyl, n-C18:1) [periplasm]
   Genes: WP_040785051.1 or WP_051021995.1

90. Phosphatidylglycerol transport via ABC system (n-C12:0, periplasm)
   ATP [cytosol] + H2O [cytosol] + Phosphatidylglycerol (didodecanoyl, n-C12:0) [cytosol] -> ADP [cytosol] + H+ [cytosol] + Phosphate [cytosol] + Phosphatidylglycerol (didodecanoyl, n-C12:0) [periplasm]
   Genes: WP_040785051.1 or WP_051021995.1

91. Phosphatidylglycerol transport via ABC system (n-C14:0, periplasm)
   ATP [cytosol] + H2O [cytosol] + Phosphatidylglycerol (ditetradecanoyl, n-C14:0) [cytosol] -> ADP [cytosol] + H+ [cytosol] + Phosphate [cytosol] + Phosphatidylglycerol (ditetradecanoyl, n-C14:0) [periplasm]
   Genes: WP_040785051.1 or WP_051021995.1

92. Phosphatidylglycerol transport via ABC system (n-C14:1, periplasm)
   ATP [cytosol] + H2O [cytosol] + Phosphatidylglycerol (ditetradec-7-enoyl, n-C14:1) [cytosol] -> ADP [cytosol] + H+ [cytosol] + Phosphate [cytosol] + Phosphatidylglycerol (ditetradec-7-enoyl, n-C14:1) [periplasm]
   Genes: WP_040785051.1 or WP_051021995.1

93. Phosphatidylglycerol transport via ABC system (n-C16:0, periplasm)
   ATP [cytosol] + H2O [cytosol] + Phosphatidylglycerol (dihexadecanoyl, n-C16:0) [cytosol] -> ADP [cytosol] + H+ [cytosol] + Phosphate [cytosol] + Phosphatidylglycerol (dihexadecanoyl, n-C16:0) [periplasm]
   Genes: WP_040785051.1 or WP_051021995.1

94. Phosphatidylglycerol transport via ABC system (n-C16:1, periplasm)
   ATP [cytosol] + H2O [cytosol] + Phosphatidylglycerol (dihexadec-9-enoyl, n-C16:1) [cytosol] -> ADP [cytosol] + H+ [cytosol] + Phosphate [cytosol] + Phosphatidylglycerol (dihexadec-9-enoyl, n-C16:1) [periplasm]
   Genes: WP_040785051.1 or WP_051021995.1

95. Phosphatidylglycerol transport via ABC system (n-C18:0, periplasm)
   ATP [cytosol] + H2O [cytosol] + Phosphatidylglycerol (dioctadecanoyl, n-C18:0) [cytosol] -> ADP [cytosol] + H+ [cytosol] + Phosphate [cytosol] + Phosphatidylglycerol (dioctadecanoyl, n-C18:0) [periplasm]
   Genes: WP_040785051.1 or WP_051021995.1

96. Phosphatidylglycerol transport via ABC system (n-C18:1, periplasm)
   ATP [cytosol] + H2O [cytosol] + Phosphatidylglycerol (dioctadec-11-enoyl, n-C18:1) [cytosol] -> ADP [cytosol] + H+ [cytosol] + Phosphate [cytosol] + Phosphatidylglycerol (dioctadec-11-enoyl, n-C18:1) [periplasm]
   Genes: WP_040785051.1 or WP_051021995.1

97. Phosphatidylglycerophosphate transport via ABC system (n-C16:0, periplasm)
   ATP [cytosol] + H2O [cytosol] + Phosphatidylglycerophosphate (dihexadecanoyl, n-C16:0) [cytosol] -> ADP [cytosol] + H+ [cytosol] + Phosphate [cytosol] + Phosphatidylglycerophosphate (dihexadecanoyl, n-C16:0) [periplasm]
   Genes: WP_040785051.1 or WP_051021995.1

98. Protoheme transport via ABC system (periplasm), EC 3.6.3.41
   ATP [cytosol] + H2O [cytosol] + Protoheme [cytosol] -> ADP [cytosol] + H+ [cytosol] + Phosphate [cytosol] + Protoheme [periplasm]

99. H+/Propionate symporter (periplasm)
   H+ [periplasm] + Propionate (n-C3:0) [periplasm] -> H+ [cytosol] + Propionate (n-C3:0) [cytosol]
   Genes: WP_040777073.1

100. Na+/Propionate symporter (periplasm)
   Sodium [periplasm] + Propionate (n-C3:0) [periplasm] -> Sodium [cytosol] + Propionate (n-C3:0) [cytosol]
   Genes: WP_040777073.1

101. Propanol transport in via proton symport (periplasm)
   H+ [periplasm] + 1-Propanol [periplasm] -> H+ [cytosol] + 1-Propanol [cytosol]

102. L-proline reversible transport via proton symport (periplasm)
   H+ [periplasm] + L-Proline [periplasm] <-> H+ [cytosol] + L-Proline [cytosol]
   Genes: WP_051022866.1

103. Pyruvate transport via sodium symport
   Sodium [periplasm] + Pyruvate [periplasm] -> Sodium [cytosol] + Pyruvate [cytosol]
   Genes: WP_040777073.1

104. D-ribose transport via ABC system (periplasm), EC 3.6.3.17
   ATP [cytosol] + H2O [cytosol] + D-Ribose [periplasm] -> ADP [cytosol] + H+ [cytosol] + Phosphate [cytosol] + D-Ribose [cytosol]
   Genes: WP_040778365.1

105. Salmochelin S4 transport via ABC system periplasm
   ATP [cytosol] + H2O [cytosol] + Salmochelin-S4 [cytosol] -> ADP [cytosol] + H+ [cytosol] + Phosphate [cytosol] + Salmochelin-S4 [periplasm]
   Genes: WP_085997120.1

106. Shikimate transport in via proton symport (periplasm)
   H+ [periplasm] + Shikimate [periplasm] -> H+ [cytosol] + Shikimate [cytosol]
   Genes: WP_040774239.1

107. Sulfoacetate transport via ABC system (periplasm)
   ATP [cytosol] + H2O [cytosol] + Sulfoacetate [periplasm] -> ADP [cytosol] + H+ [cytosol] + Phosphate [cytosol] + Sulfoacetate [cytosol]
   Genes: (WP_040777846.1 and WP_040780977.1 and WP_040786252.1) or (WP_040778616.1 and WP_040786253.1 and WP_083889262.1) or (WP_040778616.1 and WP_083889260.1 and WP_083889262.1)

108. D Tartrate facilitated transport periplasm
   D-tartrate [periplasm] <-> D-tartrate [cytosol]

109. L-threonine efflux transport via proton antiport (periplasm)
   L-Threonine [cytosol] + H+ [periplasm] -> H+ [cytosol] + L-Threonine [periplasm]
   Genes: WP_040781281.1

110. Urea transport via facilitate diffusion (periplasm)
   Urea [periplasm] <-> Urea [cytosol]

111. L-valine transport via ABC system (periplasm)
   ATP [cytosol] + H2O [cytosol] + L-Valine [periplasm] -> ADP [cytosol] + H+ [cytosol] + Phosphate [cytosol] + L-Valine [cytosol]
   Genes: WP_040781064.1 and WP_040781065.1 and WP_040781066.1 and WP_083889271.1 and WP_085997103.1

112. L-valine reversible transport via proton symport (periplasm)
   H+ [periplasm] + L-Valine [periplasm] <-> H+ [cytosol] + L-Valine [cytosol]

113. L-arginine transport via ABC system (periplasm), EC 3.6.3.21
   ATP [cytosol] + H2O [cytosol] + L-Arginine [periplasm] -> ADP [cytosol] + L-Arginine [cytosol] + H+ [cytosol] + Phosphate [cytosol]
   Genes: WP_040777579.1 and WP_040784848.1

114. L-arginine transport out via proton antiport (cytoplasm to periplasm)
   L-Arginine [cytosol] + H+ [periplasm] -> H+ [cytosol] + L-Arginine [periplasm]
   Genes: WP_083889912.1

115. D-carnitine outward transport (H+ antiport)
   D-Carnitine [periplasm] + H+ [periplasm] <-> D-Carnitine [cytosol] + H+ [cytosol]
   Genes: WP_051022866.1

116. L-carnitine/D-carnitine antiporter (periplasm)
   D-Carnitine [cytosol] + L-Carnitine [periplasm] -> L-Carnitine [cytosol] + D-Carnitine [periplasm]

117. L-cysteine uptake via ABC system (periplasm), EC 3.6.3.21
   ATP [cytosol] + H2O [cytosol] + L-Cysteine [periplasm] -> ADP [cytosol] + L-Cysteine [cytosol] + H+ [cytosol] + Phosphate [cytosol]
   Genes: WP_040776857.1 and WP_040777579.1 and WP_051022314.1

118. L-cysteine export via facilitated transport
   L-Cysteine [cytosol] -> L-Cysteine [periplasm]
   Genes: WP_040773103.1

119. L-lysine transport via ABC system (periplasm), EC 3.6.3.21
   ATP [cytosol] + H2O [cytosol] + L-Lysine [periplasm] -> ADP [cytosol] + H+ [cytosol] + L-Lysine [cytosol] + Phosphate [cytosol]
   Genes: WP_040777579.1 and WP_040784848.1

120. L-lysine transport out via proton antiport (cytoplasm to periplasm)
   L-Lysine [cytosol] + H+ [periplasm] -> H+ [cytosol] + L-Lysine [periplasm]
   Genes: WP_040772981.1 or WP_083889912.1

121. Melibiose transport in via symport (periplasm)
   H+ [periplasm] + Melibiose [periplasm] -> H+ [cytosol] + Melibiose [cytosol]
   Genes: WP_083889958.1

122. Melibiose transport in via antiport (periplasm)
   Melibiose [cytosol] + H+ [periplasm] -> H+ [cytosol] + Melibiose [periplasm]
   Genes: WP_051022151.1

Genes: WP_040783245.1, WP_040777073.1, WP_051022264.1, WP_040774508.1, WP_040777606.1, WP_051022151.1, WP_040777579.1, WP_040784848.1, WP_083889912.1, WP_040775264.1, WP_040777846.1, WP_040780977.1, WP_040786252.1, WP_040778616.1, WP_040786253.1, WP_083889262.1, WP_083889260.1, WP_040780978.1, WP_040786249.1, WP_040786289.1, WP_083889971.1, WP_040776916.1, WP_051022866.1, WP_040776857.1, WP_051022314.1, WP_040773103.1, WP_040778628.1, WP_083889442.1, WP_040775987.1, WP_085997120.1, WP_083889108.1, WP_083889972.1, WP_040772727.1, WP_040776019.1, WP_040779968.1, WP_040780382.1, WP_040780504.1, WP_040775868.1, WP_040781064.1, WP_040781065.1, WP_040781066.1, WP_083889271.1, WP_085997103.1, WP_051022897.1, WP_040777223.1, WP_040777226.1, WP_040777292.1, WP_040784104.1, WP_040782102.1, WP_040772981.1, WP_083889958.1, WP_040781068.1, WP_040781237.1, WP_040781238.1, WP_040781281.1, WP_040785051.1, WP_051021995.1, WP_040778365.1, WP_040774239.1